L-leucine biosynthesis in Microcella alkaliphila

Class: Amino-acid biosynthesis. Proteins placed by automatic annotation (unreviewed entries).

Sub-pathway: L-leucine from 3-methyl-2-oxobutanoate
Step 1 of 4: 2-isopropylmalate synthase (EC 2.3.3.13). Genes: leuA (EV140_0206, A0A4Q7TSH3)
  3-methyl-2-oxobutanoate + acetyl-CoA + H2O = (2S)-2-isopropylmalate + CoA + H(+) [RHEA:21524]
Step 2 of 4: 3-isopropylmalate dehydratase (EC 4.2.1.33). Genes: leuC (EV140_0930, A0A4Q7TNJ5), leuD (EV140_0931, A0A4Q7TNK3)
  (2R,3S)-3-isopropylmalate = (2S)-2-isopropylmalate [RHEA:32287]
Step 3 of 4: 3-isopropylmalate dehydrogenase (EC 1.1.1.85). Genes: leuB (EV140_2365, A0A4Q7TCH0)
  (2R,3S)-3-isopropylmalate + NAD(+) = 4-methyl-2-oxopentanoate + CO2 + NADH [RHEA:32271]
Step 4 of 4: branched-chain-amino-acid transaminase (EC 2.6.1.42). Genes: EV140_2366 (A0A4Q7TCG9)
  L-isoleucine + 2-oxoglutarate = (S)-3-methyl-2-oxopentanoate + L-glutamate [RHEA:24801]
  L-leucine + 2-oxoglutarate = 4-methyl-2-oxopentanoate + L-glutamate [RHEA:18321]
  L-valine + 2-oxoglutarate = 3-methyl-2-oxobutanoate + L-glutamate [RHEA:24813]
